Tricarboxylic acid cycle in Rhodobacter aestuarii

Class: Carbohydrate metabolism. Proteins placed by automatic annotation (unreviewed entries).

Sub-pathway: isocitrate from oxaloacetate
Step 1 of 2: citrate synthase (unknown stereospecificity) (EC 2.3.3.16); citrate (Si)-synthase (EC 2.3.3.1). Genes: SAMN05421580_10839 (A0A1N7NNV5)
  oxaloacetate + acetyl-CoA + H2O = citrate + CoA + H(+) [RHEA:16845]
Step 2 of 2: aconitate hydratase (EC 4.2.1.3); 2-methylisocitrate dehydratase (EC 4.2.1.99). Genes: SAMN05421580_105127 (A0A1N7M5F4)
  citrate = D-threo-isocitrate [RHEA:10336]
  (2S,3R)-3-hydroxybutane-1,2,3-tricarboxylate = 2-methyl-cis-aconitate + H2O [RHEA:17941]

Sub-pathway: succinate from succinyl-CoA (ligase route)
Step 1 of 1: succinate--CoA ligase (ADP-forming) (EC 6.2.1.5); succinate--CoA ligase (GDP-forming) (EC 6.2.1.4). Genes: sucD (SAMN05421580_10263, A0A1N7JQ11)
  succinate + ATP + CoA = succinyl-CoA + ADP + phosphate [RHEA:17661]
  GTP + succinate + CoA = succinyl-CoA + GDP + phosphate [RHEA:22120]
Step 1 of 1: succinate--CoA ligase (ADP-forming) (EC 6.2.1.5); succinate--CoA ligase (GDP-forming) (EC 6.2.1.4); malate--CoA ligase (EC 6.2.1.9). Genes: sucC (SAMN05421580_10261, A0A1N7JPK9)
  succinate + ATP + CoA = succinyl-CoA + ADP + phosphate [RHEA:17661]
  GTP + succinate + CoA = succinyl-CoA + GDP + phosphate [RHEA:22120]
  (S)-malate + ATP + CoA = (S)-malyl-CoA + ADP + phosphate [RHEA:26193]

Sub-pathway: fumarate from succinate (eukaryal route)
Step 1 of 1: succinate dehydrogenase (EC 1.3.5.1). Genes: SAMN05421580_10249 (A0A1N7JNP5), SAMN05421580_10251 (A0A1N7JNV3)
  a quinone + succinate = fumarate + a quinol [RHEA:40523]

Sub-pathway: (S)-malate from fumarate
Step 1 of 1: fumarate hydratase (EC 4.2.1.2). Genes: fumC (SAMN05421580_106249, A0A1N7MWS1)
  (S)-malate = fumarate + H2O [RHEA:12460]

Not placed at a step:
Other members. Genes: SAMN05421580_10252 (A0A1N7JP63)
